A KEGG organism pathway
Organism: Thiolapillus brandeum (Prokaryotes > Bacteria > other Gammaproteobacteria > Thiolapillus)
The steps and any description are KEGG's general ones. This genome's genes are matched to them by orthology.

## Reaction sequence 1
Step 1: 5-Phospho-alpha-D-ribose 1-diphosphate <=> 1-(5-Phospho-D-ribosyl)-ATP. 1-(5-Phospho-D-ribosyl)-ATP + Diphosphate <=> ATP + 5-Phospho-alpha-D-ribose 1-diphosphate (R01071, EC 2.4.2.17). Catalysed by ATP phosphoribosyltransferase: TBH_C0447; ATP phosphoribosyltransferase regulatory subunit: TBH_C2091.
Step 2: 1-(5-Phospho-D-ribosyl)-ATP => Phosphoribosyl-AMP. 1-(5-Phospho-D-ribosyl)-ATP + H2O <=> Phosphoribosyl-AMP + Diphosphate (R04035, EC 3.6.1.31). Catalysed by phosphoribosyl-ATP pyrophosphohydrolase: hisE (TBH_C0712).
Step 3: Phosphoribosyl-AMP => 5-(5-Phospho-D-ribosylaminoformimino)-1-(5-phosphoribosyl)-imidazole-4-carboxamide. Phosphoribosyl-AMP + H2O <=> 5-(5-Phospho-D-ribosylaminoformimino)-1-(5-phosphoribosyl)-imidazole-4-carboxamide (R04037, EC 3.5.4.19). Catalysed by phosphoribosyl-AMP cyclohydrolase: TBH_C2354.
Step 4: 5-(5-Phospho-D-ribosylaminoformimino)-1-(5-phosphoribosyl)-imidazole-4-carboxamide <=> N-(5'-Phospho-D-1'-ribulosylformimino)-5-amino-1-(5''-phospho-D-ribosyl)-4-imidazolecarboxamide (R04640, EC 5.3.1.16). Catalysed by phosphoribosylformimino-5-aminoimidazole carboxamide ribotide isomerase: hisA (TBH_C0710).
Step 5: N-(5'-Phospho-D-1'-ribulosylformimino)-5-amino-1-(5''-phospho-D-ribosyl)-4-imidazolecarboxamide => D-erythro-1-(Imidazol-4-yl)glycerol 3-phosphate. N-(5'-Phospho-D-1'-ribulosylformimino)-5-amino-1-(5''-phospho-D-ribosyl)-4-imidazolecarboxamide + L-Glutamine <=> D-erythro-1-(Imidazol-4-yl)glycerol 3-phosphate + 1-(5'-Phosphoribosyl)-5-amino-4-imidazolecarboxamide + L-Glutamate (R04558, EC 4.3.2.10). Catalysed by imidazole glycerol-phosphate synthase subunit HisF: hisF (TBH_C0711); imidazole glycerol-phosphate synthase subunit HisH: hisH (TBH_C0709).
Step 6: D-erythro-1-(Imidazol-4-yl)glycerol 3-phosphate => 3-(Imidazol-4-yl)-2-oxopropyl phosphate. D-erythro-1-(Imidazol-4-yl)glycerol 3-phosphate <=> 3-(Imidazol-4-yl)-2-oxopropyl phosphate + H2O (R03457, EC 4.2.1.19). Catalysed by imidazoleglycerol-phosphate dehydratase: TBH_C0708.
Step 7: 3-(Imidazol-4-yl)-2-oxopropyl phosphate <=> L-Histidinol phosphate. L-Histidinol phosphate + 2-Oxoglutarate <=> 3-(Imidazol-4-yl)-2-oxopropyl phosphate + L-Glutamate (R03243, EC 2.6.1.9). Catalysed by histidinol-phosphate aminotransferase: TBH_C0449, TBH_C2120.
Step 8: L-Histidinol phosphate => L-Histidinol. L-Histidinol phosphate + H2O <=> L-Histidinol + Orthophosphate (R03013, EC 3.1.3.15). Catalysed by histidinol-phosphatase: TBH_C0799.
Step 9: L-Histidinol => L-Histidinal. L-Histidinol + NAD+ <=> L-Histidinal + NADH + H+ (R03012, EC 1.1.1.23). Catalysed by histidinol dehydrogenase: hisD (TBH_C0448).
Step 10: L-Histidinal => L-Histidine. L-Histidinal + H2O + NAD+ <=> L-Histidine + NADH + H+ (R01163, EC 1.1.1.23). Catalysed by histidinol dehydrogenase: hisD.

## Further reactions
L-Glutamate + L-Cysteine => gamma-L-Glutamyl-L-cysteine. ATP + L-Glutamate + L-Cysteine <=> ADP + Orthophosphate + gamma-L-Glutamyl-L-cysteine (R00894, EC 6.3.2.2). Catalysed by glutamate---cysteine ligase: TBH_C2258.

Name of this pathway: Histidine metabolism - Thiolapillus brandeum
KEGG pathway tbn00340
Class: Metabolism > Amino acid metabolism

## Modules complete in this genome
Histidine biosynthesis, PRPP => histidine (M00026)
